Ubiquinone biosynthesis in Colletotrichum musicola

Class: Cofactor biosynthesis. Proteins placed by automatic annotation (unreviewed entries).

Member: 2-methoxy-6-polyprenyl-1,4-benzoquinol methylase (EC 2.1.1.201). Genes: COQ5 (CMUS01_02485, A0A8H6NUY8)
  a 2-methoxy-6-(all-trans-polyprenyl)benzene-1,4-diol + S-adenosyl-L-methionine = a 5-methoxy-2-methyl-3-(all-trans-polyprenyl)benzene-1,4-diol + S-adenosyl-L-homocysteine + H(+) [RHEA:28286]
Member: 3-demethylubiquinol 3-O-methyltransferase (EC 2.1.1.64); polyprenyldihydroxybenzoate methyltransferase (EC 2.1.1.114). Genes: COQ3 (CMUS01_09491, A0A8H6NAE4)
  a 3-demethylubiquinol + S-adenosyl-L-methionine = a ubiquinol + S-adenosyl-L-homocysteine + H(+) [RHEA:44380]
  a 3-demethylubiquinone + S-adenosyl-L-methionine = a ubiquinone + S-adenosyl-L-homocysteine [RHEA:81215]
  a 3,4-dihydroxy-5-(all-trans-polyprenyl)benzoate + S-adenosyl-L-methionine = a 4-hydroxy-3-methoxy-5-(all-trans-polyprenyl)benzoate + S-adenosyl-L-homocysteine + H(+) [RHEA:44452]
Member: 4-hydroxybenzoate polyprenyltransferase (EC 2.5.1.39). Genes: CMUS01_08721 (A0A8H6KC94)
  an all-trans-polyprenyl diphosphate + 4-hydroxybenzoate = a 4-hydroxy-3-(all-trans-polyprenyl)benzoate + diphosphate [RHEA:44504]
Member: 3-demethoxyubiquinol 3-hydroxylase (EC 1.14.99.60). Genes: COQ7 (CMUS01_00646, A0A8H6NYF4)
  a 5-methoxy-2-methyl-3-(all-trans-polyprenyl)benzene-1,4-diol + AH2 + O2 = a 3-demethylubiquinol + A + H2O [RHEA:50908]
Member: 4-hydroxy-3-polyprenylbenzoate 5-hydroxylase (EC 1.14.15.45); 2-methoxy-6-polyprenylphenol 4-hydroxylase (EC 1.14.15.46). Genes: COQ6 (CMUS01_02630, A0A8H6NUQ8)
  a 4-hydroxy-3-(all-trans-polyprenyl)benzoate + 2 reduced [2Fe-2S]-[ferredoxin] + O2 + 2 H(+) = a 3,4-dihydroxy-5-(all-trans-polyprenyl)benzoate + 2 oxidized [2Fe-2S]-[ferredoxin] + H2O [RHEA:81195]
  a 2-methoxy-6-(all-trans-polyprenyl)phenol + 2 reduced [2Fe-2S]-[ferredoxin] + O2 + 2 H(+) = a 2-methoxy-6-(all-trans-polyprenyl)benzene-1,4-diol + 2 oxidized [2Fe-2S]-[ferredoxin] + H2O [RHEA:81183]
Other members. Genes: CMUS01_12797 (A0A8H6JIW3), CMUS01_09350 (A0A8H6K844)
